Organism: Oceaniradius stylonematis. Proteins placed by automatic annotation (unreviewed entries).

Sub-pathway: 2-hydroxy-3-oxobutyl phosphate from D-ribulose 5-phosphate
Step 1 of 1: 3,4-dihydroxy-2-butanone-4-phosphate synthase (EC 4.1.99.12). Genes: ribB (DEM25_009215, A0A3A8AGQ2)
  D-ribulose 5-phosphate = (2S)-2-hydroxy-3-oxobutyl phosphate + formate + H(+) [RHEA:18457]

Sub-pathway: 5-amino-6-(D-ribitylamino)uracil from GTP
Step 2 of 4: diaminohydroxyphosphoribosylaminopyrimidine deaminase (EC 3.5.4.26); 5-amino-6-(5-phosphoribosylamino)uracil reductase (EC 1.1.1.193). Genes: ribD (DEM25_011740, A0A3A8AF64)
  2,5-diamino-6-hydroxy-4-(5-phosphoribosylamino)-pyrimidine + H2O + H(+) = 5-amino-6-(5-phospho-D-ribosylamino)uracil + NH4(+) [RHEA:21868]
  5-amino-6-(5-phospho-D-ribitylamino)uracil + NADP(+) = 5-amino-6-(5-phospho-D-ribosylamino)uracil + NADPH + H(+) [RHEA:17845]

Sub-pathway: riboflavin from 2-hydroxy-3-oxobutyl phosphate and 5-amino-6-(D-ribitylamino)uracil
Step 1 of 2: 6,7-dimethyl-8-ribityllumazine synthase (EC 2.5.1.78). Genes: ribH (DEM25_011750, A0A3A8A7N7)
  (2S)-2-hydroxy-3-oxobutyl phosphate + 5-amino-6-(D-ribitylamino)uracil = 6,7-dimethyl-8-(1-D-ribityl)lumazine + phosphate + 2 H2O + H(+) [RHEA:26152]

Pathway: riboflavin biosynthesis (cofactor biosynthesis) in Oceaniradius stylonematis.
